# Protein modification > S-glutathionylation

Organism: Lonicera japonica
Source: MapMan bin assignment (PLAZA 5.0)

Protein modification > S-glutathionylation > glutaredoxin (13):
Lj1A77T23, Lj1C37T0, Lj1C37T12, Lj1P1170T26, Lj1P1200T45, Lj2A1187G51, Lj2C1187T5, Lj3P813T15, Lj6P671T18, Lj6P671T42, Lj6P832T30, Lj7P612T72, Lj8P107T31

Identifier: 18.8
Parent bin: Protein modification
Child terms with annotated genes: Protein modification > S-glutathionylation > glutaredoxin (13)
